Valine, leucine, and isoleucine metabolism in Clostridioides mangenotii LM2
Subsystem of AGORA2 Clostridioides mangenotii LM2, a genome-scale metabolic model of Clostridioides mangenotii LM2, version 2.01. It holds 21 reactions and 8 genes.

- (S)-3-Hydroxyisobutyryl-CoA + H2O → 3-hydroxy-2-methylpropanoate + CoA + H+ in the cytosol. 3-hydroxyisobutyryl-CoA hydrolase (EC 3.1.2.4), no gene assigned. MetaNetX MNXR32754.
- 3-hydroxy-2-methylpropanoate + NAD+ → H+ + (S)-Methylmalonate semialdehyde + NADH in the cytosol. 3-hydroxyisobutyrate dehydrogenase (EC 1.1.1.31), no gene assigned.
- CoA + (S)-Methylmalonate semialdehyde + NAD+ → CO2 + NADH + Propanoyl-CoA in the cytosol. (S)-Methylmalonate semialdehyde:NAD+ oxidoreductase (CoA-propanoylating) (EC 1.2.1.27), no gene assigned.
- (R)-2,3-Dihydroxy-3-methylbutanoate → 3-methyl-2-oxobutanoate + H2O in the cytosol. dihydroxy-acid dehydratase (2,3-dihydroxy-3-methylbutanoate) (EC 4.2.1.9), encoded by P160_RS0114015. MetaNetX MNXR68691.
- 3-methyl-2-oxobutanoate + CoA + NAD+ → CO2 + isobutyryl-CoA(4-) + NADH in the cytosol. 2-oxoisovalerate dehydrogenase (acylating; 3-methyl-2-oxobutanoate) (EC 1.2.1.25), no gene assigned.
- 2 isobutyryl-CoA(4-) + O2 → 2 2-Methylprop-2-enoyl-CoA + 2 H2O in the cytosol. acyl-CoA dehydrogenase (Isobutiryl-CoA) (EC 1.3.8.1), encoded by P160_RS0106225 or P160_RS0105495. MetaNetX MNXR428.
- 2-Oxoglutarate + L-valine ⇌ 3-methyl-2-oxobutanoate + L-glutamate in the cytosol. Valine Transaminase (EC 2.6.1.42, 2.6.1.6), encoded by P160_RS0107715. KEGG R01214; MetaNetX MNXR96230.
- 2-Oxoglutarate + L-isoleucine ⇌ 3-methyl-2-oxopentanoate + L-glutamate in the cytosol. Isoleucine Transaminase (EC 2.6.1.42), encoded by P160_RS0107715. Rhea 24804; KEGG R02199; MetaNetX MNXR96228.
- 3-methyl-2-oxopentanoate + CoA + NAD+ → 2-methylbutanoyl-CoA(4-) + CO2 + NADH in the cytosol. 2-oxoisovalerate dehydrogenase (acylating; 3-methyl-2-oxopentanoate) (EC 1.2.1.25), no gene assigned. MetaNetX MNXR79602.
- 2-methylbutanoyl-CoA(4-) + FAD ⇌ 2-methylcrotonoyl-CoA(4-) + FADH2 in the cytosol. (S)-2-methylbutanoyl-coa[c]:acceptor 2,3-oxidoreductase (EC 1.3.8.1, 1.3.8.7, 1.3.99.12), no gene assigned. MetaNetX MNXR81481.
- 2 2-methylbutanoyl-CoA(4-) + O2 → 2 2-methylcrotonoyl-CoA(4-) + 2 H2O in the cytosol. (S)-2-methylbutanoyl-CoA:oxygen 2,3-oxidoreductase (EC 1.3.8.1), encoded by P160_RS0106225 or P160_RS0105495. MetaNetX MNXR79601.
- 2-Oxoglutarate + L-leucine ⇌ 4-methyl-2-oxopentanoate + L-glutamate in the cytosol. Leucine Transaminase (EC 2.6.1.42, 2.6.1.6, 2.6.1.67), encoded by P160_RS0107715. Rhea 18324; KEGG R01090; MetaNetX MNXR96229.
- 4-methyl-2-oxopentanoate + CoA + NAD+ ⇌ CO2 + Isovaleryl-CoA + NADH in the cytosol. 2-oxoisovalerate dehydrogenase (acylating; 4-methyl-2-oxopentaoate) (EC 1.2.1.25), no gene assigned. MetaNetX MNXR3955.
- FAD + Isovaleryl-CoA ⇌ 3-methylbut-2-enoyl-CoA(4-) + FADH2 in the cytosol. 3-Methylbutanoyl-CoA:(acceptor) 2,3-oxidoreductase (EC 1.3.8.4), no gene assigned. MetaNetX MNXR81484.
- 3-methylbut-2-enoyl-CoA(4-) + ATP + Bicarbonate ⇌ trans-3-methylglutaconyl-CoA(5-) + ADP + H+ + phosphate in the cytosol. Methylcrotonyl-CoA carboxylase (EC 6.4.1.4), no gene assigned. MetaNetX MNXR3438.
- Hydroxymethylglutaryl-CoA ⇌ trans-3-methylglutaconyl-CoA(5-) + H2O in the cytosol. (S)-3-Hydroxy-3-methylglutaryl-CoA hydro-lyase (EC 4.2.1.18), no gene assigned. MetaNetX MNXR3519.
- (R)-2,3-Dihydroxy-3-methylpentanoate → 3-methyl-2-oxopentanoate + H2O in the cytosol. Dihydroxy-acid dehydratase (2,3-dihydroxy-3-methylpentanoate) (EC 4.2.1.9), encoded by P160_RS0114015. MetaNetX MNXR79704.
- 2 H2O + 3 L-leucine → CO2 + 2 Isocaproate + Isovalerate, 3-Methylbutanoate + 3 Ammonium in the cytosol. Leucine oxidation by gut bacteria, no gene assigned.
- 2-methylacetoacetyl-CoA(4-) + CoA → Acetyl-CoA + Propanoyl-CoA in the cytosol. 2-Methylacetyl-CoA thiolase (EC 2.3.1.16), encoded by P160_RS0106220 or P160_RS0108390. MetaNetX MNXR342.
- Acetoacetate + Succinyl-CoA ⇌ Acetoacetyl-CoA + Succinate in the cytosol. 3-oxoacid CoA-transferase (Succinyl-CoA: acetoacetate) (EC 2.8.3.5), encoded by P160_RS0106250 and P160_RS0106255. MetaNetX MNXR3946.
- 4 H2O + 5 L-valine → CO2 + H+ + 6 Isobutyrate, 2-Methylpropanoate + 5 Ammonium in the cytosol. Valine oxidation by gut bacteria, no gene assigned.

Genes: P160_RS0106225, P160_RS0105495, P160_RS0114015, P160_RS0107715, P160_RS0106220, P160_RS0108390, P160_RS0106250, P160_RS0106255